MapMan bin: Photosynthesis > photophosphorylation > Cytb6/f to PS-I electron carriers > cytochrome hemoprotein (Cytc6a)
Species: Brassica oleracea
Database: MapMan bin assignment (PLAZA 5.0)
Identifier: 1.1.3.2
Parent bin: Photosynthesis > photophosphorylation > Cytb6/f to PS-I electron carriers

Genes assigned to this bin (2):
- BolC2t10627H
- BolC2t10635H
